Organism: Schrenkiella parvula
Source: MapMan bin assignment (PLAZA 5.0)

Genes assigned to this bin (2):
- Sp6g14920
- Sp7g17800

MapMan bin: Photosynthesis > photophosphorylation > photosystem II > assembly > assembly factor (PAM68)
Identifier: 1.1.1.3.14
Parent bin: Photosynthesis > photophosphorylation > photosystem II > assembly
